Cysteine Metabolism in Alicyclobacillus kakegawensis NBRC 103104
Subsystem of EMBL GEMs Alicyclobacillus kakegawensis NBRC 103104, a genome-scale metabolic model of Alicyclobacillus kakegawensis NBRC 103104. It holds 13 reactions and 14 genes.
The model file names no subsystems; reactions are grouped by the subsystem or pathway that their identifiers have in BiGG, VMH, KEGG or MetaCyc, so a group may be only a fragment of its pathway.

1. Alanyl aminopeptidase (cys-gly), EC 3.4.13.18
   Cys-Gly + H2O -> L-Cysteine + Glycine  (cytosol)
   Genes: WP_067931605.1 or WP_083521052.1

2. Cysteine synthase  Thiosulfate, EC 2.5.1.47, 2.5.1.49, 4.2.99.8
   O-Acetyl-L-serine + Reduced thioredoxin + Thiosulfate <-> Acetate + L-Cysteine + H+ + Sulfite + Oxidized thioredoxin  (cytosol)
   Genes: WP_067932182.1

3. Cysteine Desulfhydrase, EC 4.4.1.8
   L-Cysteine + H2O -> Hydrogen sulfide + Ammonium + Pyruvate  (cytosol)
   Genes: WP_067933885.1

4. Cysteine synthase, EC 2.5.1.65
   O-Acetyl-L-serine + Hydrogen sulfide -> Acetate + L-Cysteine + H+  (cytosol)
   Genes: WP_067932182.1 or WP_067932427.1 or WP_067935521.1

5. Cysteine desulfurase
   L-Cysteine -> L-Alanine + Sulfur  (cytosol)
   Genes: WP_067931605.1

6. Cysteine synthase, EC 2.5.1.47, 2.5.1.65
   O-Acetyl-L-serine + Hydrogen sulfide -> Acetate + L-Cysteine  (cytosol)
   Genes: WP_067932182.1

7. Sulfite reductase  NADPH2, EC 1.8.1.2
   5 H+ + 3 NADPH + Sulfite -> 3 H2O + Hydrogen sulfide + 3 NADP+  (cytosol)
   Genes: WP_067935363.1

8. Sulfate adenyltransferase, EC 2.7.7.4
   ATP + GTP + H2O + Sulfate -> Adenosine 5'-phosphosulfate + GDP + Phosphate + Diphosphate  (cytosol)
   Genes: WP_067934893.1

9. Adenylyl-sulfate kinase, EC 2.7.1.25
   Adenosine 5'-phosphosulfate + ATP -> ADP + H+ + 3'-Phosphoadenylyl sulfate  (cytosol)

10. Phosphoadenylyl-sulfate reductase (thioredoxin), EC 1.8.4.8
   3'-Phosphoadenylyl sulfate + Reduced thioredoxin -> 2 H+ + Adenosine 3',5'-bisphosphate + Sulfite + Oxidized thioredoxin  (cytosol)
   Genes: WP_067934354.1 or WP_083521207.1

11. 3',5'-bisphosphate nucleotidase, EC 3.1.3.7
   H2O + Adenosine 3',5'-bisphosphate -> AMP + Phosphate  (cytosol)
   Genes: WP_083521198.1

12. Serine O-acetyltransferase, EC 2.3.1.30
   Acetyl-CoA + L-Serine <-> O-Acetyl-L-serine + CoA  (cytosol)
   Genes: WP_067931902.1 or WP_067932489.1

13. O-acetyl-L-serine sulfhydrylase, EC 2.5.1.47
   O-Acetyl-L-serine + Thiosulfate -> Acetate + S-Sulfo-L-cysteine  (cytosol)
   Genes: WP_067931404.1 or WP_067932182.1

Genes: WP_067932182.1, WP_067931605.1, WP_083521052.1, WP_083521198.1, WP_067933885.1, WP_067932427.1, WP_067935521.1, WP_067934354.1, WP_083521207.1, WP_067934893.1, WP_067931902.1, WP_067932489.1, WP_067931404.1, WP_067935363.1